Organism: Quercus lobata
Source: ValleyoakCyc enzyme list, placed on PMN pathways by enzyme name (computationally predicted pathway/genome database)

Reactions in order:
1. dioxygen + α-linolenate => 13(S)-HPOTE (EC 1.13.11.12)
   enzyme: linolenate 13S-lipoxygenase, encoded by QL04P003281, QL04P003310, QL04P003359, QL05P004060, QL05P004076, QL05P040479, QL05P040484, QL05P040492, QL05P040548, QL05P040554, QL05P040562, QL05P040577, QL06P003049, QL01P006260, QL01P006281, QL01P006291, QL01P006320, QL01P006349, QL01P006361, QL01P006384, QL03P007189, QL03P007238, QL03P007848, QL03P007899, QL03P054616, QL03P054626
2. 13(S)-HPOTE => (9Z)-12-oxo-dodec-9-enoate + (Z)-3-hexanal (EC 4.2.1.M19, 4.2.1.M17)
   enzyme: 13-HPOTE lyase, encoded by QL08P031583
3. (Z)-3-hexanal => (E)-2-hexenal (spontaneous)
4. (E)-2-hexenal + NADPH + H+ => (E)-2-hexenol + NADP+ (EC 1.1.1.2)
   enzyme: trans-2-hexenal reductase, encoded by QL07P020107, QL07P020142, QL07P020172, QL07P028790, QL07P028807, QL07P028870, QL09P005415, QL03P006508, QL03P042045
5. (Z)-3-hexanal + NADH + H+ => (Z)-hex-3-en-ol + NAD+
   no enzyme is linked to this step in the database
   follows step 2
6. acetyl-CoA + (Z)-hex-3-en-ol => (3Z)-hex-3-en-1-yl acetate + coenzyme A (EC 2.3.1.195)
   no enzyme is linked to this step in the database
7. linoleate + dioxygen => (13S)-HPODE (EC 1.13.11.12)
   enzyme: linoleate 13S-lipoxygenase, encoded by QL04P003281, QL04P003310, QL04P003359, QL05P004060, QL05P004076, QL05P040479, QL05P040484, QL05P040492, QL05P040548, QL05P040554, QL05P040562, QL05P040577, QL06P003049, QL01P006260, QL01P006281, QL01P006291, QL01P006320, QL01P006349, QL01P006361, QL01P006384, QL03P007189, QL03P007238, QL03P007848, QL03P007899, QL03P054616, QL03P054626
8. (13S)-HPODE => (9Z)-12-oxo-dodec-9-enoate + 1-hexanal (EC 4.2.1.M19, 4.2.1.M17)
   enzyme: 13-HPODE lyase, encoded by QL08P031583
9. (9Z)-12-oxo-dodec-9-enoate => traumatin
   no enzyme is linked to this step in the database
   follows step 2

Genes (36): QL04P003281, QL04P003310, QL04P003359, QL05P004060, QL05P004076, QL05P040479, QL05P040484, QL05P040492, QL05P040548, QL05P040554, QL05P040562, QL05P040577, QL06P003049, QL01P006260, QL01P006281, QL01P006291, QL01P006320, QL01P006349, QL01P006361, QL01P006384, QL03P007189, QL03P007238, QL03P007848, QL03P007899, LOX6, QL03P054626, QL08P031583, QL07P020107, QL07P020142, QL07P020172, QL07P028790, QL07P028807, QL07P028870, QL09P005415, QL03P006508, QL03P042045

This is the pathway traumatin and (Z)-3-hexen-1-yl acetate biosynthesis

Identifier: PWY-5410
Synonyms: 13-lipoxygenase and 13-hydroperoxide lyase pathway; 13-LOX and 13-HPL pathway
Pathway class: Fatty Acid Derivative Biosynthesis
Evidence in the reference record: experimental
References: PMID 1221977, 11828481, 7567995, 9701595

Summary (from the reference record of this pathway):
Lipoxygenases (LOX) are ubiquitous enzymes in eukaryotes. Depending on the positional specificities, they are further classified as 9-LOX and 13-LOX, converting poly unsaturated fatty acids to 9-hydroperoxides and 13-hydroperoxides, respectively. In plants, most reported LOXs are 13-LOXs, which is important in the biosynthesis of the plant hormone jasmonic acid (jasmonic acid biosynthesis). The hydroperoxide intermediates can be converted to aldehydes and oxoacids by hydroperoxide lyases (HPL). HPLs are divided into two groups, 9-HPL and 13-HPL, depending on their substrate preferences, either being 9-hydroperoxides, or 13-hydroperoxides. 13-HPL activity has been detected in many plants. It leads to the biosynthesis of the regulatory molecule traumatin (12-oxo-trans-10-dodecenoate). In addition, the aldehydes and alcohols produced by 13-HPL give the flavors and tastes to plants, such as the cucumber odor.
